MapMan bin: Amino acid metabolism > glutamate group amino acid biosynthesis > histidine > imidazoleglycerol-phosphate synthase
Species: Glycine max
Database: MapMan bin assignment (MapMan store resource 533)
Identifier: 4.1.2.5
Parent bin: Amino acid metabolism > glutamate group amino acid biosynthesis > histidine

Genes assigned to this bin (4):
LOC106794222, glyma.18g108400, LOC100815533, LOC100500353
